A KEGG organism pathway
Organism: Actimicrobium sp. CCC2.4 (Prokaryotes > Bacteria > Betaproteobacteria > Actimicrobium)
Derived from the reference map by orthology, which does not show that the pathway is active here.

Reaction sequence 1
Step 1: Nitrate <=> Nitrite. Nitrite + Acceptor + H2O <=> Nitrate + Reduced acceptor (R00798, EC 1.7.99.-). Catalysed by assimilatory nitrate reductase catalytic subunit: RHM62_18690.
Step 2: Nitrite => Ammonia. Ammonia + 3 NAD+ + 2 H2O <=> Nitrite + 3 NADH + 3 H+ (R00787, EC 1.7.1.4). Catalysed by nitrite reductase [NAD(P)H] small subunit: nirD (RHM62_18695); nitrite reductase [NAD(P)H] large subunit: nirB (RHM62_18700). Alternatively: Ammonia + 3 NADP+ + 2 H2O <=> Nitrite + 3 NADPH + 3 H+ (R00789, EC 1.7.1.4). Catalysed by nitrite reductase [NAD(P)H] small subunit: nirD; nitrite reductase [NAD(P)H] large subunit: nirB.

Further reactions
L-Glutamate <=> Ammonia. L-Glutamate + NAD+ + H2O <=> 2-Oxoglutarate + Ammonia + NADH + H+ (R00243, EC 1.4.1.2). Catalysed by glutamate dehydrogenase: RHM62_06210.
L-Glutamate <=> Ammonia. L-Glutamate + NADP+ + H2O <=> 2-Oxoglutarate + Ammonia + NADPH + H+ (R00248, EC 1.4.1.13). Catalysed by glutamate synthase (NADPH) large chain: RHM62_00350; glutamate synthase (NADPH) small chain: RHM62_00345.
L-Glutamine => L-Glutamate. 2 L-Glutamate + NADP+ <=> L-Glutamine + 2-Oxoglutarate + NADPH + H+ (R00114, EC 1.4.1.13). Catalysed by glutamate synthase (NADPH) large chain: RHM62_00350; glutamate synthase (NADPH) small chain: RHM62_00345.
CO2 => HCO3-. HCO3- + H+ <=> CO2 + H2O (R10092, EC 4.2.1.1). Catalysed by carbonic anhydrase: can (RHM62_18095); carbonic anhydrase: RHM62_16695; carbonic anhydrase: RHM62_12050.
HCO3- + Cyanate => Carbamate. Cyanate + H+ + HCO3- <=> CO2 + Carbamate (R03546, EC 4.2.1.104). Catalysed by cyanate lyase: cynS (RHM62_10295).
2-Nitropropane => Nitrite. Ethylnitronate + Oxygen + Reduced FMN <=> Acetaldehyde + Nitrite + FMN + H2O (R00025, EC 1.13.12.16). Catalysed by nitronate monooxygenase: RHM62_02175, RHM62_05665, RHM62_10610.
Formamide => Ammonia + Formate. Formamide + H2O <=> Formate + Ammonia (R00524, EC 3.5.1.49). Catalysed by formamidase: RHM62_04700.

Other genes on the map
RHM62_18705: nitrate/nitrite transporter [K02575]
RHM62_18735: CmpA/NrtA family ABC transporter substrate-binding protein [K15576]
ntrB (RHM62_18730): nitrate ABC transporter permease [K15577]
RHM62_18725: ABC transporter ATP-binding protein [K15578; EC 7.3.2.4]

Name of this pathway: Nitrogen metabolism - Actimicrobium sp. CCC2.4
KEGG pathway actb00910
Class: Metabolism > Energy metabolism

Modules complete in this genome
Assimilatory nitrate reduction, nitrate => ammonia (M00531)
